# SRI
Organism: Homo sapiens

Predicted complexes listed under this subunit:
SRI, MPI [hu.MAP]
SRI, CBFB [hu.MAP]
SRI, MPI, BKGD [hu.MAP]
GCA, SRI, TMEM255A [hu.MAP3]
GCA, SRI, TMEM255A, CNGA4 [hu.MAP3]